Clusters of the STRING functional association network
Organism: Clostridium novyi NT

Isoprene biosynthesis: ispE, ispF, ispD, dxs, dxr
Mixed, incl. PIN domain, and Ribonuclease III domain: ABK61494.1, ABK62134.1, mrnC, ABK61366.1, ABK61209.1, ABK60784.1
Mixed, incl. Protein folding, and Copper ion binding: sigA, dnaJ, dnaK, grpE, hrcA, ABK61998.1, ABK61557.1, ABK60429.1, engB, lon, clpX, clpP, ABK62463.1, ABK61860.1, ABK62464.1, groL, groES, ABK61297.1, ABK62545.1, ABK62573.1, ABK61215.1, ABK61385.1, ABK61220.1, ABK60629.1, ABK60915.1, mcsB, ABK61897.1, radA, disA, ABK60854.1, ftsH-2, ABK60791.1, ABK61195.1, ABK61356.1, ABK61834.1, ABK61391.1, ABK60371.1, ABK61699.1, ABK61137.1, ABK60604.1, ABK61193.1, ABK61698.1, clpB, ABK60569.1, ABK60985.1, ABK61636.1, ABK62080.1, ABK60754.1, ABK61916.1, ABK61336.1
Mixed, incl. Protein folding, and Copper ion binding: sigA, dnaJ, dnaK, grpE, hrcA, ABK60429.1, engB, lon, clpX, clpP, ABK62463.1, ABK61860.1, ABK62464.1, groL, groES, ABK61297.1, ABK62545.1, ABK62573.1, ABK61215.1, ABK61385.1, ABK61220.1, ABK60629.1, ABK60915.1, mcsB, ABK61897.1, radA, disA, ABK60854.1, ftsH-2, ABK60791.1, ABK61195.1, ABK61356.1, ABK61834.1, ABK61391.1, ABK60604.1, ABK61193.1, ABK61698.1, clpB, ABK60754.1, ABK61916.1, ABK61336.1
Protein folding, and Stress response: dnaJ, dnaK, grpE, hrcA, ABK60429.1, engB, lon, clpX, clpP, groL, groES, ABK62573.1, ABK61215.1, ABK61385.1, ABK60629.1, ABK60915.1, mcsB, ABK61897.1, radA, disA, ftsH-2, ABK61195.1, ABK61356.1, ABK61834.1, ABK61391.1, clpB, ABK61336.1
Protein folding, and ATP-dependent peptidase activity: dnaJ, dnaK, grpE, hrcA, ABK60429.1, engB, lon, clpX, clpP, groL, groES, ABK61215.1, ABK61385.1, ftsH-2, ABK61195.1, ABK61356.1, ABK61834.1, ABK61391.1, clpB, ABK61336.1
Stress response, and Protein folding chaperone: dnaJ, dnaK, grpE, hrcA, ABK60429.1, groL, groES, ABK61215.1, ABK61385.1, ABK61391.1, clpB, ABK61336.1
Stress response, and GroES-like superfamily: dnaJ, dnaK, grpE, hrcA, groL, groES
ATP-dependent peptidase activity, and Clp ATPase, C-terminal: engB, lon, clpX, clpP, ftsH-2
Mixed, incl. UVR domain, and Helix-hairpin-helix motif: ABK60629.1, ABK60915.1, mcsB, ABK61897.1, radA, disA
Mixed, incl. Heavy-metal-associated domain, and MerR-type HTH domain: sigA, ABK61297.1, ABK62545.1, ABK61220.1, ABK60854.1, ABK60791.1, ABK60604.1, ABK61193.1, ABK61698.1, ABK60754.1, ABK61916.1
Heavy-metal-associated domain, and Superoxide dismutase activity: ABK60854.1, ABK60604.1, ABK61193.1, ABK60754.1, ABK61916.1
Mixed, incl. FtsH Extracellular, and RNA-DNA hybrid ribonuclease activity: ABK61998.1, ABK61557.1, ABK60371.1, ABK61699.1, ABK61137.1
Mixed, incl. Glycerophospholipid metabolism, and Ribosome biogenesis: ABK62248.1, ABK62082.1, recO, era, ABK62085.1, dgkA, ybeY, ABK60772.1, ABK61882.1, ABK62250.1, ABK62251.1, ABK62252.1, ABK62253.1, ABK62254.1, prmA, ABK62258.1, lepA, ABK62260.1, ABK62305.1, ABK60440.1
Mixed, incl. Ribosome biogenesis, and HTH domain: ABK62248.1, ABK62082.1, recO, era, ABK62085.1, ybeY, ABK60772.1, ABK61882.1, ABK62250.1, ABK62251.1, ABK62252.1, ABK62253.1, ABK62254.1, prmA
Mixed, incl. YabP family, and Aspartyl/glutamyl-tRNA amidotransferase subunit B-like: ABK60772.1, ABK61882.1, ABK62250.1, ABK62251.1, ABK62252.1, ABK62253.1, ABK62254.1, prmA
Mixed, incl. HTH domain, and UBA-like superfamily: ABK62248.1, ABK62082.1, recO, era, ABK62085.1, ybeY
Mixed, incl. Potassium ion transport, and Peptidase U32: ABK61704.1, ABK61408.1, ABK61822.1, ABK61015.1, ABK61455.1, mutS2, ABK60421.1
Ribosomal protein: rpsU, rpsT, rpmA, rplU, rpmE, rpmH, rpsF, rpsR, rplI, nusG, rplK, rplA, rplJ, rplL, ABK60428.1, rpsL, rpsG, fusA-3, ABK62174.1, rpsJ, rplC, rplD, rplW, rplB, rpsS, rplV, rpsC, rplP, rpmC, rpsQ, rplN, rplX, rplE, rpsN, rpsH, rplF, rplR, rpsE, rpmD, rplO, ABK60431.1, infA, rpmJ, rpsM, rpsK, rpsD, rplQ, rplM, rpsI, ABK61921.1, rpmI, rplT, rpsO, rpsB, rplS, rpsP, rpmF, rpmB, rpsD-2
Mixed, incl. Ribosome biogenesis, and Pantothenate and CoA biosynthesis: ABK61218.1, ABK62407.1, ligA, ABK62451.1, ABK62452.1, ABK62453.1, ABK60957.1, ABK62597.1, coaX, ABK61656.1, ABK61246.1, panB, panC, panD, ABK62160.1, scpA, scpB, ABK60913.1, ABK61664.1, ABK62197.1, ABK62007.1, cmk, smc, ABK60751.1, rsgA, ABK61623.1, ABK60926.1, rlmN, ABK62154.1, ABK60691.1, fmt, def-2, priA, ABK60792.1, gmk, ABK61707.1, ABK61300.1, ABK61846.1, der, ABK60677.1, ABK61091.1, nrdR, ABK61945.1, ABK60404.1
Mixed, incl. Pantothenate metabolic process, and rRNA methyltransferase activity: coaX, ABK61656.1, ABK61246.1, panB, panC, panD, ABK60751.1, rsgA, ABK61623.1, ABK60926.1, rlmN, ABK62154.1, ABK60691.1, fmt, def-2, priA, ABK60792.1, gmk, ABK61707.1, ABK61300.1, ABK61846.1, ABK60677.1, ABK61091.1, nrdR, ABK61945.1, ABK60404.1
Mixed, incl. rRNA methyltransferase activity, and Zinc-finger: ABK60751.1, rsgA, ABK61623.1, ABK60926.1, rlmN, ABK62154.1, ABK60691.1, fmt, def-2, priA, gmk, ABK61707.1, ABK61300.1, ABK61846.1, ABK60677.1, ABK61091.1, nrdR, ABK61945.1, ABK60404.1
Mixed, incl. rRNA methyltransferase activity, and PASTA domain: ABK60751.1, rsgA, ABK61623.1, ABK60926.1, rlmN, ABK62154.1, ABK60691.1, fmt, def-2, priA
rRNA methyltransferase activity, and Formyl transferase: rlmN, ABK62154.1, fmt, def-2, priA
Ribosomal protein: rpsU, rpsT, rpmA, rplU, rpmE, rpmH, rpsF, rpsR, rplI, nusG, rplK, rplA, rplJ, rplL, ABK60428.1, rpsL, rpsG, rpsJ, rplC, rplD, rplW, rplB, rpsS, rplV, rpsC, rplP, rpmC, rpsQ, rplN, rplX, rplE, rpsN, rpsH, rplF, rplR, rpsE, rpmD, rplO, ABK60431.1, infA, rpmJ, rpsM, rpsK, rpsD, rplQ, rplM, rpsI, rpsO, rpsB, rplS, rpsP, rpmF, rpmB, rpsD-2
Ribosomal protein: nusG, rplK, rplA, rplJ, rplL, ABK60428.1, rpsL, rpsG, rpsJ, rplC, rplD, rplW, rplB, rpsS, rplV, rpsC, rplP, rpmC, rpsQ, rplN, rplX, rplE, rpsN, rpsH, rplF, rplR, rpsE, rpmD, rplO, ABK60431.1, infA, rpsM, rpsK, rpsD, rplM, rpsB, rpsD-2
Mixed, incl. PDZ domain 6, and Adenosine deaminase activity: ABK60677.1, ABK61091.1, nrdR, ABK61945.1, ABK60404.1
Pantothenate metabolic process, and NADP oxidoreductase coenzyme F420-dependent: coaX, ABK61246.1, panB, panC, panD, ABK60792.1
Mixed, incl. Pseudouridine synthase, RsuA/RluB/E/F, and Chromosome segregation: ABK61218.1, ABK62407.1, ligA, ABK62451.1, ABK62452.1, ABK62453.1, ABK60957.1, ABK62597.1, ABK62160.1, scpA, scpB, ABK60913.1, ABK61664.1, ABK62197.1, ABK62007.1, cmk, smc, der
Mixed, incl. Pseudouridine synthase, RsuA/RluB/E/F, and Chromosome partition: ABK60957.1, ABK62597.1, ABK62160.1, scpA, scpB, ABK60913.1, ABK61664.1, ABK62197.1, ABK62007.1, cmk, smc, der
Mixed, incl. Pseudouridine synthase, RsuA/RluB/E/F, and Chromosome partition: ABK62160.1, scpA, scpB, ABK61664.1, cmk, smc, der
Structural constituent of ribosome: ABK60428.1, rpsL, rpsG, rpsJ, rplC, rplD, rplW, rplB, rpsS, rplV, rpsC, rplP, rpmC, rpsQ, rplN, rplX, rplE, rpsN, rpsH, rplF, rplR, rpsE, rpmD, rplO, ABK60431.1, infA, rpsM, rpsK, rplM, rpsB
Mixed, incl. Transglycosylase SLT domain, and Trp repressor/replication initiator: ABK61218.1, ABK62407.1, ligA, ABK62451.1, ABK62452.1, ABK62453.1
Small ribosomal subunit, and Ribosomal protein: ABK60428.1, rpsL, rpsG, rpsJ, rplD, rpsS, rpsC, rpsQ, rpsN, rpsH, rpsE, rpsK, rpsB
Mixed, incl. Nicotinate and nicotinamide metabolism, and RNA capping: ABK61750.1, ABK62264.1, ABK62265.1, nadD, ABK60726.1, obg, ABK62268.1, ABK60976.1, ABK60920.1, ABK62272.1, ABK60414.1, ABK62273.1, ABK62274.1, nadC, ABK62275.1, nadA, ABK61421.1, nadE, cobB-2, ABK62654.1, cinA, ABK61437.1, nadK
Mixed, incl. NAD biosynthetic process, and RNA capping: ABK61750.1, ABK62264.1, ABK62265.1, nadD, ABK60726.1, obg, ABK62268.1, ABK60976.1, ABK60920.1, ABK62272.1, ABK60414.1, ABK62273.1, ABK62274.1
NAD biosynthetic process, and RNA capping: ABK61750.1, ABK62264.1, ABK62265.1, nadD, ABK60726.1
Small ribosomal subunit, and rRNA-binding: rpsJ, rplD, rpsS, rpsQ, rpsN, rpsE, rpsK
Mixed, incl. Peptidase M23, and Exonuclease, RNase T/DNA polymerase III: ABK60920.1, ABK62272.1, ABK60414.1, ABK62273.1, ABK62274.1
Nicotinate and nicotinamide metabolism: nadE, cobB-2, ABK62654.1, cinA, ABK61437.1, nadK
